A KEGG organism pathway
Organism: Sporosarcina psychrophila (Prokaryotes > Bacteria > Bacilli > Sporosarcina)
Derived from the reference map by orthology, which does not show that the pathway is active here.

Reaction sequence 1
1) D-Fructose 6-phosphate + D-Glyceraldehyde 3-phosphate <=> D-Erythrose 4-phosphate + D-Xylulose 5-phosphate (R01067, EC 2.2.1.1). Catalysed by transketolase: AZE41_15100.
2) D-Erythrose 4-phosphate + D-Fructose 6-phosphate <=> Sedoheptulose 7-phosphate + D-Glyceraldehyde 3-phosphate. Sedoheptulose 7-phosphate + D-Glyceraldehyde 3-phosphate <=> D-Erythrose 4-phosphate + D-Fructose 6-phosphate (R08575, EC 2.2.1.2). Catalysed by transaldolase: AZE41_19570.
3) Sedoheptulose 7-phosphate + D-Glyceraldehyde 3-phosphate <=> D-Ribose 5-phosphate + D-Xylulose 5-phosphate (R01641, EC 2.2.1.1). Catalysed by transketolase: AZE41_15100.
4) D-Xylulose 5-phosphate <=> D-Ribulose 5-phosphate. D-Ribulose 5-phosphate <=> D-Xylulose 5-phosphate (R01529, EC 5.1.3.1). Catalysed by ribulose-phosphate 3-epimerase: AZE41_15750.
5) D-Ribulose 5-phosphate <=> D-Ribose 5-phosphate. D-Ribose 5-phosphate <=> D-Ribulose 5-phosphate (R01056, EC 5.3.1.6). Catalysed by ribose 5-phosphate isomerase B: AZE41_19505.

Reaction sequence 2
1) D-Ribulose 5-phosphate + Formaldehyde <=> D-arabino-Hex-3-ulose 6-phosphate (R05338, EC 4.1.2.43). Catalysed by 3-hexulose-6-phosphate synthase: AZE41_09415.
2) D-arabino-Hex-3-ulose 6-phosphate <=> D-Fructose 6-phosphate (R05339, EC 5.3.1.27). Catalysed by 6-phospho-3-hexuloisomerase: AZE41_09420.
3) D-Fructose 6-phosphate => D-Fructose 1,6-bisphosphate. ATP + D-Fructose 6-phosphate <=> ADP + D-Fructose 1,6-bisphosphate (R00756, EC 2.7.1.11). Catalysed by 6-phosphofructokinase 1: AZE41_07695.
4) D-Fructose 1,6-bisphosphate <=> D-Glyceraldehyde 3-phosphate. D-Fructose 1,6-bisphosphate <=> Glycerone phosphate + D-Glyceraldehyde 3-phosphate (R01068, EC 4.1.2.13). Catalysed by fructose-bisphosphate aldolase, class II: AZE41_19575.

Reaction sequence 3 (genes listed for only part of it)
1) beta-D-Glucose 6-phosphate => D-Glucono-1,5-lactone 6-phosphate. beta-D-Glucose 6-phosphate + NADP+ <=> D-Glucono-1,5-lactone 6-phosphate + NADPH + H+ (R02736, EC 1.1.1.363, 1.1.1.49). Catalysed by glucose-6-phosphate 1-dehydrogenase: AZE41_06235, AZE41_09410. Alternatively: beta-D-Glucose 6-phosphate + NAD+ <=> D-Glucono-1,5-lactone 6-phosphate + NADH + H+ (R10907, EC 1.1.1.363). Catalysed by glucose-6-phosphate 1-dehydrogenase: AZE41_06235, AZE41_09410.
2) D-Glucono-1,5-lactone 6-phosphate => 6-Phospho-D-gluconate. Reaction R02035. No gene is listed for this step.
3) 6-Phospho-D-gluconate => D-Ribulose 5-phosphate. 6-Phospho-D-gluconate + NADP+ <=> D-Ribulose 5-phosphate + CO2 + NADPH + H+ (R01528, EC 1.1.1.44). Catalysed by 6-phosphogluconate dehydrogenase: AZE41_06230, AZE41_09400. Alternatively: 6-Phospho-D-gluconate + NAD+ <=> D-Ribulose 5-phosphate + CO2 + NADH + H+ (R10221, EC 1.1.1.343). Catalysed by 6-phosphogluconate dehydrogenase: AZE41_06230, AZE41_09400.
4) D-Ribulose 5-phosphate <=> D-Xylulose 5-phosphate. Reaction R01529 (AZE41_15750), as in step 4 of reaction sequence 1.
5) From the product of step 3: D-Ribulose 5-phosphate <=> D-Ribose 5-phosphate. Reaction R01056 (AZE41_19505), as in step 5 of reaction sequence 1.
6) D-Ribose 5-phosphate + D-Xylulose 5-phosphate <=> Sedoheptulose 7-phosphate + D-Glyceraldehyde 3-phosphate. Reaction R01641 (AZE41_15100), as in step 3 of reaction sequence 1.
7) Sedoheptulose 7-phosphate + D-Glyceraldehyde 3-phosphate <=> D-Erythrose 4-phosphate + D-Fructose 6-phosphate. Reaction R08575 (AZE41_19570), as in step 2 of reaction sequence 1.
8) D-Erythrose 4-phosphate + D-Xylulose 5-phosphate <=> D-Fructose 6-phosphate + D-Glyceraldehyde 3-phosphate. Reaction R01067 (AZE41_15100), as in step 1 of reaction sequence 1.
9) D-Fructose 6-phosphate <=> alpha-D-Glucose 6-phosphate. alpha-D-Glucose 6-phosphate <=> D-Fructose 6-phosphate (R13199, EC 5.3.1.9). Catalysed by glucose-6-phosphate isomerase: AZE41_09405, AZE41_18400; glucose-6-phosphate isomerase, archaeal: AZE41_19060.
10) alpha-D-Glucose 6-phosphate <=> beta-D-Glucose 6-phosphate (R02739, EC 5.3.1.9). Catalysed by glucose-6-phosphate isomerase: AZE41_09405, AZE41_18400; glucose-6-phosphate isomerase, archaeal: AZE41_19060.

Further reactions
- 2-Dehydro-3-deoxy-6-phospho-D-gluconate <=> D-Glyceraldehyde 3-phosphate + Pyruvate (R05605, EC 4.1.2.14). Catalysed by 2-dehydro-3-deoxyphosphogluconate aldolase / (4S)-4-hydroxy-2-oxoglutarate aldolase: AZE41_15035, AZE41_19055; 2-dehydro-3-deoxy-phosphogluconate aldolase: AZE41_15840.
- D-Ribose 5-phosphate <=> 5-Phospho-alpha-D-ribose 1-diphosphate. ATP + D-Ribose 5-phosphate <=> AMP + 5-Phospho-alpha-D-ribose 1-diphosphate (R01049, EC 2.7.6.1). Catalysed by ribose-phosphate pyrophosphokinase: AZE41_21735.
- 2-Dehydro-3-deoxy-D-gluconate => 2-Dehydro-3-deoxy-6-phospho-D-gluconate. ATP + 2-Dehydro-3-deoxy-D-gluconate <=> ADP + 2-Dehydro-3-deoxy-6-phospho-D-gluconate (R01541, EC 2.7.1.45). Catalysed by 2-dehydro-3-deoxygluconokinase: AZE41_15045.
- D-Fructose 1,6-bisphosphate => D-Fructose 6-phosphate. D-Fructose 1,6-bisphosphate + H2O <=> D-Fructose 6-phosphate + Orthophosphate (R00762, EC 3.1.3.11). Catalysed by fructose-1,6-bisphosphatase II: glpX (AZE41_19560).
- alpha-D-Glucose 6-phosphate <=> beta-D-Fructose 6-phosphate (R02740, EC 5.3.1.9). Catalysed by glucose-6-phosphate isomerase: AZE41_09405, AZE41_18400; glucose-6-phosphate isomerase, archaeal: AZE41_19060.
- D-Gluconic acid => 6-Phospho-D-gluconate. ATP + D-Gluconic acid <=> ADP + 6-Phospho-D-gluconate (R01737, EC 2.7.1.12). Catalysed by gluconokinase: AZE41_02975.
- D-Gluconic acid <=> 2-Keto-D-gluconic acid. D-Gluconic acid + NADP+ <=> 2-Keto-D-gluconic acid + NADPH + H+ (R01739, EC 1.1.1.215). Catalysed by glyoxylate/hydroxypyruvate/2-ketogluconate reductase: AZE41_14500.
- D-Gluconic acid => 2-Keto-D-gluconic acid. D-Gluconic acid + FAD <=> 2-Keto-D-gluconic acid + FADH2 (R01741, EC 1.1.99.3). Catalysed by gluconate 2-dehydrogenase alpha chain: AZE41_20915, AZE41_20995; gluconate 2-dehydrogenase gamma chain: AZE41_20920, AZE41_21000.
- D-Ribose <=> D-Ribose 5-phosphate. ATP + D-Ribose <=> ADP + D-Ribose 5-phosphate (R01051, EC 2.7.1.15). Catalysed by ribokinase: AZE41_17800.
- alpha-D-Ribose 1-phosphate <=> D-Ribose 5-phosphate (R01057, EC 5.4.2.2, 5.4.2.7). Catalysed by phosphoglucomutase: AZE41_09955; phosphopentomutase: AZE41_13755.
- 2-Deoxy-D-ribose 1-phosphate <=> 2-Deoxy-D-ribose 5-phosphate (R02749, EC 5.4.2.7). Catalysed by phosphopentomutase: AZE41_13755.
- 2-Deoxy-D-ribose 5-phosphate <=> D-Glyceraldehyde 3-phosphate. 2-Deoxy-D-ribose 5-phosphate <=> D-Glyceraldehyde 3-phosphate + Acetaldehyde (R01066, EC 4.1.2.4). Catalysed by deoxyribose-phosphate aldolase: AZE41_09185.
- Deoxyribose <=> 2-Deoxy-D-ribose 5-phosphate. 2-Deoxy-D-ribose 5-phosphate + ADP <=> Deoxyribose + ATP (R02750, EC 2.7.1.15). Catalysed by ribokinase: AZE41_17800.
- D-Glucosaminate-6-phosphate => 2-Dehydro-3-deoxy-6-phospho-D-gluconate. D-Glucosaminate-6-phosphate <=> 2-Dehydro-3-deoxy-6-phospho-D-gluconate + Ammonia (R10408, EC 4.3.1.29). Catalysed by D-glucosaminate-6-phosphate ammonia-lyase: AZE41_15845.

This pathway is Pentose phosphate pathway - Sporosarcina psychrophila.
KEGG pathway spsy00030
Class: Metabolism > Carbohydrate metabolism

Modules complete in this genome
- Formaldehyde assimilation, ribulose monophosphate pathway (M00345)
- PRPP biosynthesis, ribose-5P => PRPP (M00005)
- Pentose phosphate pathway, non-oxidative phase, fructose-6P => ribose-5P (M00007)
